N(7)-methylguanine-tRNA biosynthesis in Cystobacter ferrugineus

Class: tRNA modification. Proteins placed by automatic annotation (unreviewed entries).

Member: tRNA (guanine(46)-N(7))-methyltransferase (EC 2.1.1.33). Genes: trmB (BON30_38465, A0A1L9AZT3)
  guanosine(46) in tRNA + S-adenosyl-L-methionine = N(7)-methylguanosine(46) in tRNA + S-adenosyl-L-homocysteine [RHEA:42708]
